Cell wall organisation > pectin > rhamnogalacturonan I > modification and degradation > alpha-L-arabinofuranosidase activities
Beta vulgaris subsp. vulgaris, MapMan bin assignment (MapMan store resource 534)

Identifier: 21.3.2.2.4
Parent bin: Cell wall organisation > pectin > rhamnogalacturonan I > modification and degradation
Child terms with annotated genes: Cell wall organisation > pectin > rhamnogalacturonan I > modification and degradation > alpha-L-arabinofuranosidase activities > bifunctional alpha-L-arabinofuranosidase and beta-D-xylosidase (ASD) (2); Cell wall organisation > pectin > rhamnogalacturonan I > modification and degradation > alpha-L-arabinofuranosidase activities > bifunctional alpha-L-arabinofuranosidase and beta-D-xylosidase (BXL) (8)

Cell wall organisation > pectin > rhamnogalacturonan I > modification and degradation > alpha-L-arabinofuranosidase activities > bifunctional alpha-L-arabinofuranosidase and beta-D-xylosidase (ASD) (2):
- bv3_064070_yekq
- bv5_116130_fogg

Cell wall organisation > pectin > rhamnogalacturonan I > modification and degradation > alpha-L-arabinofuranosidase activities > bifunctional alpha-L-arabinofuranosidase and beta-D-xylosidase (BXL) (8):
bv8_189590_igsy bv8_190250_nxyi bv6_152900_aoak bv5_121630_wrwg bv1_009530_rznm bv3_053740_wtqc bv1_009520_fpuu bv2_047360_scgp
